A KEGG organism pathway
Organism: Corynebacterium argentoratense (Prokaryotes > Bacteria > Actinomycetota > Corynebacterium)
Projected from a reference pathway through KEGG orthologs, so not all of it need apply to this organism.

[Reaction sequence 1]
(1) Acetyl-[acyl-carrier protein] + Malonyl-[acyl-carrier protein] => Acetoacetyl-[acp]. Acetyl-[acyl-carrier protein] + Malonyl-[acyl-carrier protein] <=> Acetoacetyl-[acp] + CO2 + Acyl-carrier protein (R04355, EC 2.3.1.-). Catalysed by fatty acid synthase, bacteria type: CARG_01600.
(2) Acetoacetyl-[acp] <=> (3R)-3-Hydroxybutanoyl-[acyl-carrier protein]. (3R)-3-Hydroxybutanoyl-[acyl-carrier protein] + NADP+ <=> Acetoacetyl-[acp] + NADPH + H+ (R04533, EC 1.1.1.100, 2.3.1.-). Catalysed by 3-oxoacyl-[acyl-carrier protein] reductase: CARG_01335; fatty acid synthase, bacteria type: CARG_01600.
(3) (3R)-3-Hydroxybutanoyl-[acyl-carrier protein] <=> But-2-enoyl-[acyl-carrier protein]. (3R)-3-Hydroxybutanoyl-[acyl-carrier protein] <=> But-2-enoyl-[acyl-carrier protein] + H2O (R04428, EC 2.3.1.-). Catalysed by fatty acid synthase, bacteria type: CARG_01600.
(4) But-2-enoyl-[acyl-carrier protein] <=> Butyryl-[acp]. Butyryl-[acp] + NAD+ <=> But-2-enoyl-[acyl-carrier protein] + NADH + H+ (R04429, EC 2.3.1.-). Catalysed by fatty acid synthase, bacteria type: CARG_01600.
(5) Butyryl-[acp] + Malonyl-[acyl-carrier protein] => 3-Oxohexanoyl-[acp]. Butyryl-[acp] + Malonyl-[acyl-carrier protein] <=> 3-Oxohexanoyl-[acp] + CO2 + Acyl-carrier protein (R04952, EC 2.3.1.-). Catalysed by fatty acid synthase, bacteria type: CARG_01600.
(6) 3-Oxohexanoyl-[acp] <=> (3R)-3-Hydroxyhexanoyl-[acyl-carrier protein]. (3R)-3-Hydroxyhexanoyl-[acyl-carrier protein] + NADP+ <=> 3-Oxohexanoyl-[acp] + NADPH + H+ (R04953, EC 1.1.1.100, 2.3.1.-). Catalysed by 3-oxoacyl-[acyl-carrier protein] reductase: CARG_01335; fatty acid synthase, bacteria type: CARG_01600.
(7) (3R)-3-Hydroxyhexanoyl-[acyl-carrier protein] <=> trans-Hex-2-enoyl-[acp]. (3R)-3-Hydroxyhexanoyl-[acyl-carrier protein] <=> trans-Hex-2-enoyl-[acp] + H2O (R04954, EC 2.3.1.-). Catalysed by fatty acid synthase, bacteria type: CARG_01600.
(8) trans-Hex-2-enoyl-[acp] <=> Hexanoyl-[acp]. Hexanoyl-[acp] + NAD+ <=> trans-Hex-2-enoyl-[acp] + NADH + H+ (R04955, EC 2.3.1.-). Catalysed by fatty acid synthase, bacteria type: CARG_01600.
(9) Hexanoyl-[acp] + Malonyl-[acyl-carrier protein] => 3-Oxooctanoyl-[acp]. Hexanoyl-[acp] + Malonyl-[acyl-carrier protein] <=> 3-Oxooctanoyl-[acp] + CO2 + Acyl-carrier protein (R04957, EC 2.3.1.-). Catalysed by fatty acid synthase, bacteria type: CARG_01600.
(10) 3-Oxooctanoyl-[acp] <=> (3R)-3-Hydroxyoctanoyl-[acyl-carrier protein]. (3R)-3-Hydroxyoctanoyl-[acyl-carrier protein] + NADP+ <=> 3-Oxooctanoyl-[acp] + NADPH + H+ (R04536, EC 1.1.1.100, 2.3.1.-). Catalysed by 3-oxoacyl-[acyl-carrier protein] reductase: CARG_01335; fatty acid synthase, bacteria type: CARG_01600.
(11) (3R)-3-Hydroxyoctanoyl-[acyl-carrier protein] <=> trans-Oct-2-enoyl-[acp]. (3R)-3-Hydroxyoctanoyl-[acyl-carrier protein] <=> trans-Oct-2-enoyl-[acp] + H2O (R04537, EC 2.3.1.-). Catalysed by fatty acid synthase, bacteria type: CARG_01600.
(12) trans-Oct-2-enoyl-[acp] <=> Octanoyl-[acp]. Octanoyl-[acp] + NAD+ <=> trans-Oct-2-enoyl-[acp] + NADH + H+ (R04958, EC 2.3.1.-). Catalysed by fatty acid synthase, bacteria type: CARG_01600.
(13) Octanoyl-[acp] + Malonyl-[acyl-carrier protein] => 3-Oxodecanoyl-[acp]. Octanoyl-[acp] + Malonyl-[acyl-carrier protein] <=> 3-Oxodecanoyl-[acp] + CO2 + Acyl-carrier protein (R04960, EC 2.3.1.-). Catalysed by fatty acid synthase, bacteria type: CARG_01600.
(14) 3-Oxodecanoyl-[acp] <=> (3R)-3-Hydroxydecanoyl-[acyl-carrier protein]. (3R)-3-Hydroxydecanoyl-[acyl-carrier protein] + NADP+ <=> 3-Oxodecanoyl-[acp] + NADPH (R04534, EC 1.1.1.100, 2.3.1.-). Catalysed by 3-oxoacyl-[acyl-carrier protein] reductase: CARG_01335; fatty acid synthase, bacteria type: CARG_01600.
(15) (3R)-3-Hydroxydecanoyl-[acyl-carrier protein] <=> trans-Dec-2-enoyl-[acp]. (3R)-3-Hydroxydecanoyl-[acyl-carrier protein] <=> trans-Dec-2-enoyl-[acp] + H2O (R04535, EC 2.3.1.-). Catalysed by fatty acid synthase, bacteria type: CARG_01600.
(16) trans-Dec-2-enoyl-[acp] <=> Decanoyl-[acp]. Decanoyl-[acp] + NAD+ <=> trans-Dec-2-enoyl-[acp] + NADH + H+ (R04961, EC 2.3.1.-). Catalysed by fatty acid synthase, bacteria type: CARG_01600.
(17) Decanoyl-[acp] + Malonyl-[acyl-carrier protein] => 3-Oxododecanoyl-[acp]. Decanoyl-[acp] + Malonyl-[acyl-carrier protein] <=> 3-Oxododecanoyl-[acp] + CO2 + Acyl-carrier protein (R04963, EC 2.3.1.-). Catalysed by fatty acid synthase, bacteria type: CARG_01600.
(18) 3-Oxododecanoyl-[acp] <=> (3R)-3-Hydroxydodecanoyl-[acyl-carrier protein]. (3R)-3-Hydroxydodecanoyl-[acyl-carrier protein] + NADP+ <=> 3-Oxododecanoyl-[acp] + NADPH + H+ (R04964, EC 1.1.1.100, 2.3.1.-). Catalysed by 3-oxoacyl-[acyl-carrier protein] reductase: CARG_01335; fatty acid synthase, bacteria type: CARG_01600.
(19) (3R)-3-Hydroxydodecanoyl-[acyl-carrier protein] <=> trans-Dodec-2-enoyl-[acp]. (3R)-3-Hydroxydodecanoyl-[acyl-carrier protein] <=> trans-Dodec-2-enoyl-[acp] + H2O (R04965, EC 2.3.1.-). Catalysed by fatty acid synthase, bacteria type: CARG_01600.
(20) trans-Dodec-2-enoyl-[acp] <=> Dodecanoyl-[acyl-carrier protein]. Dodecanoyl-[acyl-carrier protein] + NAD+ <=> trans-Dodec-2-enoyl-[acp] + NADH + H+ (R04724, EC 2.3.1.-). Catalysed by fatty acid synthase, bacteria type: CARG_01600.
(21) Dodecanoyl-[acyl-carrier protein] + Malonyl-[acyl-carrier protein] => 3-Oxotetradecanoyl-[acp]. Dodecanoyl-[acyl-carrier protein] + Malonyl-[acyl-carrier protein] <=> 3-Oxotetradecanoyl-[acp] + CO2 + Acyl-carrier protein (R04726, EC 2.3.1.-). Catalysed by fatty acid synthase, bacteria type: CARG_01600.
(22) 3-Oxotetradecanoyl-[acp] <=> (3R)-3-Hydroxytetradecanoyl-[acyl-carrier protein]. (3R)-3-Hydroxytetradecanoyl-[acyl-carrier protein] + NADP+ <=> 3-Oxotetradecanoyl-[acp] + NADPH + H+ (R04566, EC 1.1.1.100, 2.3.1.-). Catalysed by 3-oxoacyl-[acyl-carrier protein] reductase: CARG_01335; fatty acid synthase, bacteria type: CARG_01600.
(23) (3R)-3-Hydroxytetradecanoyl-[acyl-carrier protein] <=> trans-Tetradec-2-enoyl-[acp]. (3R)-3-Hydroxytetradecanoyl-[acyl-carrier protein] <=> trans-Tetradec-2-enoyl-[acp] + H2O (R04568, EC 2.3.1.-). Catalysed by fatty acid synthase, bacteria type: CARG_01600.
(24) trans-Tetradec-2-enoyl-[acp] <=> Tetradecanoyl-[acp]. Tetradecanoyl-[acp] + NAD+ <=> trans-Tetradec-2-enoyl-[acp] + NADH + H+ (R04966, EC 2.3.1.-). Catalysed by fatty acid synthase, bacteria type: CARG_01600.
(25) Tetradecanoyl-[acp] + Malonyl-[acyl-carrier protein] => 3-Oxohexadecanoyl-[acp]. Tetradecanoyl-[acp] + Malonyl-[acyl-carrier protein] <=> 3-Oxohexadecanoyl-[acp] + CO2 + Acyl-carrier protein (R04968, EC 2.3.1.-). Catalysed by fatty acid synthase, bacteria type: CARG_01600.
(26) 3-Oxohexadecanoyl-[acp] <=> (3R)-3-Hydroxypalmitoyl-[acyl-carrier protein]. (3R)-3-Hydroxypalmitoyl-[acyl-carrier protein] + NADP+ <=> 3-Oxohexadecanoyl-[acp] + NADPH + H+ (R04543, EC 1.1.1.100, 2.3.1.-). Catalysed by 3-oxoacyl-[acyl-carrier protein] reductase: CARG_01335; fatty acid synthase, bacteria type: CARG_01600.
(27) (3R)-3-Hydroxypalmitoyl-[acyl-carrier protein] <=> trans-Hexadec-2-enoyl-[acp]. (3R)-3-Hydroxypalmitoyl-[acyl-carrier protein] <=> trans-Hexadec-2-enoyl-[acp] + H2O (R04544, EC 2.3.1.-). Catalysed by fatty acid synthase, bacteria type: CARG_01600.
(28) trans-Hexadec-2-enoyl-[acp] <=> Hexadecanoyl-[acp]. Hexadecanoyl-[acp] + NAD+ <=> trans-Hexadec-2-enoyl-[acp] + NADH + H+ (R04969, EC 2.3.1.-). Catalysed by fatty acid synthase, bacteria type: CARG_01600.

[Reaction sequence 2]
(1) Acetyl-CoA <=> Malonyl-CoA. ATP + Acetyl-CoA + HCO3- <=> ADP + Orthophosphate + Malonyl-CoA (R00742, EC 6.4.1.2). Catalysed by acetyl-CoA/propionyl-CoA/long-chain acyl-CoA carboxylase, biotin carboxylase, biotin carboxyl carrier protein: CARG_07740.
(2) Malonyl-CoA => Malonyl-[acyl-carrier protein]. Malonyl-CoA + Acyl-carrier protein <=> CoA + Malonyl-[acyl-carrier protein] (R01626, EC 2.3.1.-). Catalysed by fatty acid synthase, bacteria type: CARG_01600.
(3) From the substrate of step 1: Acetyl-CoA => Acetyl-[acyl-carrier protein]. Acetyl-CoA + Acyl-carrier protein <=> CoA + Acetyl-[acyl-carrier protein] (R01624, EC 2.3.1.-). Catalysed by fatty acid synthase, bacteria type: CARG_01600.
(4) Acetyl-[acyl-carrier protein] + Malonyl-[acyl-carrier protein] => Acetoacetyl-[acp]. Reaction R04355 (CARG_01600), as in step 1 of reaction sequence 1.

[Further reactions]
  Hexadecanoic acid => Palmitoyl-CoA. ATP + Hexadecanoic acid + CoA <=> AMP + Palmitoyl-CoA + Diphosphate (R01280, EC 6.2.1.3). Catalysed by long-chain-fatty-acid---CoA ligase: CARG_00865, CARG_07200.
  3-Oxoacyl-[acyl-carrier protein] <=> (3R)-3-Hydroxyacyl-[acyl-carrier protein]. (3R)-3-Hydroxyacyl-[acyl-carrier protein] + NADP+ <=> 3-Oxoacyl-[acyl-carrier protein] + NADPH + H+ (R02767, EC 1.1.1.100). Catalysed by 3-oxoacyl-[acyl-carrier protein] reductase: CARG_01335.
  Hexadecanoyl-[acp] + Malonyl-[acyl-carrier protein] => 3-Oxostearoyl-[acp]. Hexadecanoyl-[acp] + Malonyl-[acyl-carrier protein] <=> 3-Oxostearoyl-[acp] + Acyl-carrier protein + CO2 (R07762, EC 2.3.1.-). Catalysed by fatty acid synthase, bacteria type: CARG_01600.
  3-Oxostearoyl-[acp] <=> (3R)-3-Hydroxyoctadecanoyl-[acyl-carrier protein]. 3-Oxostearoyl-[acp] + NADPH + H+ <=> (3R)-3-Hydroxyoctadecanoyl-[acyl-carrier protein] + NADP+ (R07763, EC 1.1.1.100, 2.3.1.-). Catalysed by 3-oxoacyl-[acyl-carrier protein] reductase: CARG_01335; fatty acid synthase, bacteria type: CARG_01600.
  (3R)-3-Hydroxyoctadecanoyl-[acyl-carrier protein] <=> (2E)-Octadecenoyl-[acp]. (3R)-3-Hydroxyoctadecanoyl-[acyl-carrier protein] <=> (2E)-Octadecenoyl-[acp] + H2O (R07764, EC 2.3.1.-). Catalysed by fatty acid synthase, bacteria type: CARG_01600.
  (2E)-Octadecenoyl-[acp] <=> Octadecanoyl-[acyl-carrier protein]. (2E)-Octadecenoyl-[acp] + NADH + H+ <=> Octadecanoyl-[acyl-carrier protein] + NAD+ (R07765, EC 2.3.1.-). Catalysed by fatty acid synthase, bacteria type: CARG_01600.
  Hexadecanoyl-[acp] => Palmitoyl-CoA. Hexadecanoyl-[acp] + CoA <=> Palmitoyl-CoA + Acyl-carrier protein (R10700, EC 2.3.1.-). Catalysed by fatty acid synthase, bacteria type: CARG_01600.
  Long-chain fatty acid => Long-chain acyl-CoA. ATP + Long-chain fatty acid + CoA <=> AMP + Diphosphate + Long-chain acyl-CoA (R00390, EC 6.2.1.3). Catalysed by long-chain-fatty-acid---CoA ligase: CARG_00865, CARG_07200.
  Malonyl-CoA + Acetyl-CoA => Long-chain acyl-CoA. Acetyl-CoA + n Malonyl-CoA + n NADPH + n NADH + 2n H+ <=> Long-chain acyl-CoA + n CoA + n CO2 + n NADP+ + n NAD+ + n H2O (R12328, EC 2.3.1.-). Catalysed by fatty acid synthase, bacteria type: CARG_01600.

[Other genes on the map]
  CARG_07055: hypothetical protein [K02078]

The pathway described above: Fatty acid biosynthesis - Corynebacterium argentoratense
KEGG pathway caz00061
Class: Metabolism > Lipid metabolism

[Modules complete in this genome]
  beta-Oxidation, acyl-CoA synthesis (M00086)
  Fatty acid biosynthesis, elongation (M00083)
